# Predicted complex ASNSD1-RFPL1-RFPL2-RFPL3
Organism: Homo sapiens
Complex Portal accession: CPX-11043

Components:
- RFPL1 (Ret finger protein-like 1, UniProt O75677)
- RFPL2 (Ret finger protein-like 2, UniProt O75678)
- RFPL3 (Ret finger protein-like 3, UniProt O75679)
- ASNSD1 (Asparagine synthetase domain-containing protein 1, UniProt Q9NWL6)

hu.MAP: huMAP3_11146.1
Evidence: machine learning method evidence used in automatic assertion (ECO:0008004)